MapMan bin: Photosynthesis > photophosphorylation > photosystem II > assembly > HCF244-OHP assembly factor complex > scaffold component HCF244
Species: Lonicera japonica
Database: MapMan bin assignment (PLAZA 5.0)
Identifier: 1.1.1.3.7.1
Parent bin: Photosynthesis > photophosphorylation > photosystem II > assembly > HCF244-OHP assembly factor complex

Genes assigned to this bin (1):
- Lj5A173T64
